Regulon: LOC106302193 targets
Species: Brassica oleracea
Database: PlantRegMap
Product: uncharacterized LOC106302193
Method: promoter motif matches that lie in conserved elements or pass the FunTFBS conservation filter

Targets with a functional binding site (FunTFBS) (54):
LOC106324462, LOC106329341, LOC106317582, LOC106299190, LOC106334264, LOC106319401, LOC106293590, LOC106298003, LOC106340606, LOC106340043, LOC106320600, LOC106330859, LOC106298325, LOC106292177, LOC106297001, LOC106299379, LOC106311192, LOC106292992, LOC106334834, LOC106295174, LOC106320531, LOC106341491, LOC106324055, LOC106315015, LOC106298123,
LOC106322519, LOC106306079, LOC106294829, LOC106302683, LOC106332367, LOC106311039, LOC106325534, LOC106299317, LOC106330787, LOC106310696, LOC106320064, LOC106330522, LOC106303919, LOC106324734, LOC106301288, LOC106300625, LOC106314010, LOC106340075, LOC106330402, LOC106329195, LOC106329806, LOC106329440, LOC106343841, LOC106326569, LOC106324197,
LOC106324043, LOC106313283, LOC106338848, LOC106309250

Targets with a motif in a conserved element (388):
LOC106292392, LOC106292415, LOC106292438, LOC106292707, LOC106292803, LOC106292896, LOC106293015, LOC106293058, LOC106293322, LOC106293459, LOC106293662, LOC106293681, LOC106293704, LOC106293808, LOC106293810, LOC106293853, LOC106293912, LOC106293928, LOC106293948, LOC106293994, LOC106294821, LOC106295135, LOC106295429, LOC106295543, LOC106295560,
LOC106295618, LOC106295651, LOC106296038, LOC106296312, LOC106296392, LOC106296518, LOC106296597, LOC106296659, LOC106296767, LOC106296845, LOC106296864, LOC106297114, LOC106297237, LOC106297244, LOC106297485, LOC106297788, LOC106298294, LOC106298523, LOC106298843, LOC106298965, LOC106299066, LOC106299122, LOC106299279, LOC106299350, LOC106299422,
LOC106299755, LOC106299994, LOC106300164, LOC106300165, LOC106300181, LOC106300243, LOC106300356, LOC106300434, LOC106300475, LOC106300604, LOC106300717, LOC106300832, LOC106300878, LOC106301108, LOC106301178, LOC106301243, LOC106301539, LOC106301579, LOC106301746, LOC106301778, LOC106302771, LOC106302947, LOC106303058, LOC106303302, LOC106303399,
LOC106303583, LOC106303721, LOC106303813, LOC106304015, LOC106304166, LOC106304195, LOC106304199, LOC106304394, LOC106304486, LOC106304815, LOC106305122, LOC106305194, LOC106305352, LOC106305484, LOC106305499, LOC106305599, LOC106305674, LOC106305796, LOC106305857, LOC106306299, LOC106306414, LOC106306551, LOC106306595, LOC106306621, LOC106306638,
LOC106306684, LOC106306790, LOC106307037, LOC106307038, LOC106307289, LOC106307308, LOC106307436, LOC106307501, LOC106307532, LOC106307777, LOC106307980, LOC106308018, LOC106308124, LOC106308232, LOC106308302, LOC106308481, LOC106309222, LOC106309376, LOC106309401, LOC106309465, LOC106309784, LOC106309824, LOC106310140, LOC106310173, LOC106310612,
LOC106310658, LOC106310735, LOC106310750, LOC106310782, LOC106310856, LOC106311042, LOC106311052, LOC106311089, LOC106311090, LOC106311382, LOC106311498, LOC106311702, LOC106311849, LOC106312026, LOC106312072, LOC106312082, LOC106312113, LOC106312408, LOC106312443, LOC106312451, LOC106312580, LOC106312854, LOC106313005, LOC106313039, LOC106313062,
LOC106313144, LOC106313344, LOC106313856, LOC106313948, LOC106314109, LOC106314191, LOC106314921, LOC106315009, LOC106315111, LOC106315294, LOC106315418, LOC106315488, LOC106315489, LOC106315663, LOC106315788, LOC106316099, LOC106316436, LOC106316680, LOC106316722, LOC106316738, LOC106316919, LOC106316943, LOC106317031, LOC106317035, LOC106317063,
LOC106317202, LOC106317283, LOC106317373, LOC106317439, LOC106317475, LOC106317572, LOC106317667, LOC106317841, LOC106318050, LOC106318054, LOC106318267, LOC106318275, LOC106318440, LOC106318457, LOC106318567, LOC106318589, LOC106318592, LOC106318684, LOC106318823, LOC106318897, LOC106318934, LOC106319024, LOC106319038, LOC106319089, LOC106319266,
LOC106319318, LOC106319319, LOC106319408, LOC106319410, LOC106319690, LOC106319787, LOC106319882, LOC106320099, LOC106320369, LOC106320502, LOC106320523, LOC106320545, LOC106320780, LOC106320982, LOC106321051, LOC106321143, LOC106321222, LOC106321640, LOC106321745, LOC106322124, LOC106322451, LOC106322661, LOC106322694, LOC106322850, LOC106322897,
LOC106323027, LOC106323105, LOC106323694, LOC106324004, LOC106324485, LOC106324667, LOC106324701, LOC106324721, LOC106325034, LOC106325099, LOC106325163, LOC106325205, LOC106325309, LOC106325476, LOC106325514, LOC106325740, LOC106325872, LOC106326022, LOC106326084, LOC106326423, LOC106326688, LOC106326825, LOC106326828, LOC106326965, LOC106326980,
LOC106327075, LOC106327110, LOC106327584, LOC106327781, LOC106327957, LOC106327959, LOC106327974, LOC106328054, LOC106328137, LOC106328467, LOC106328909, LOC106329123, LOC106329516, LOC106329673, LOC106329677, LOC106329752, LOC106330131, LOC106330189, LOC106330877, LOC106330880, LOC106331110, LOC106331201, LOC106331329, LOC106331444, LOC106331570,
LOC106331588, LOC106331647, LOC106331712, LOC106331847, LOC106332011, LOC106332246, LOC106332270, LOC106332285, LOC106332642, LOC106332727, LOC106332735, LOC106332814, LOC106332928, LOC106332945, LOC106333015, LOC106333175, LOC106333202, LOC106333320, LOC106333517, LOC106333557, LOC106333872, LOC106333908, LOC106334131, LOC106334214, LOC106334391,
LOC106334463, LOC106334880, LOC106334934, LOC106335059, LOC106335084, LOC106335099, LOC106335136, LOC106335165, LOC106335244, LOC106335279, LOC106335298, LOC106335300, LOC106335455, LOC106335637, LOC106335861, LOC106335872, LOC106335926, LOC106336098, LOC106336131, LOC106336153, LOC106336323, LOC106336550, LOC106336759, LOC106336867, LOC106336938,
LOC106337006, LOC106337008, LOC106337144, LOC106337189, LOC106337296, LOC106337334, LOC106337728, LOC106337735, LOC106337786, LOC106337812, LOC106337869, LOC106338208, LOC106338517, LOC106339084, LOC106339283, LOC106339337, LOC106339431, LOC106339701, LOC106339759, LOC106339822, LOC106339961, LOC106340175, LOC106340292, LOC106340595, LOC106341020,
LOC106341243, LOC106341590, LOC106341622, LOC106341709, LOC106341861, LOC106342294, LOC106342295, LOC106342311, LOC106342312, LOC106342383, LOC106342557, LOC106342581, LOC106342582, LOC106342610, LOC106342655, LOC106342785, LOC106343298, LOC106343349, LOC106343389, LOC106343416, LOC106343559, LOC106343646, LOC106343702, LOC106343747, LOC106343987,
LOC106344062, LOC106344115, LOC106344372, orf104, TRNAA-CGC, TRNAD-GUC, TRNAF-GAA, TRNAG-GCC, TRNAG-UCC, TRNAL-AAG, TRNAL-CAG, TRNAS-UGA, TRNAW-CCA
